L-tryptophan degradation via kynurenine pathway in Sediminivirga luteola

Class: Amino-acid degradation. Proteins placed by automatic annotation (unreviewed entries).

Sub-pathway: L-kynurenine from L-tryptophan
Step 1 of 2: tryptophan 2,3-dioxygenase (EC 1.13.11.11). Genes: kynA (GCM10011333_24030, A0A8J2TZL2)
  L-tryptophan + O2 = N-formyl-L-kynurenine [RHEA:24536]
